Polypeptide chain elongation in Phytopseudomonas argentinensis

Class: Protein biosynthesis. Proteins placed by automatic annotation (unreviewed entries).

Other members. Genes: efp (SAMN05216602_0033, A0A1I3GEG8)
